Organism: Allium sativum
Source: MapMan bin assignment (PLAZA 5.0)

Genes assigned to this bin (5):
Asa2G02956, Asa2G02962, Asa5G05356, Asa7G02046, Asa8G04543

MapMan bin: Vesicle trafficking > post-Golgi trafficking > vesicle tethering > RAB-GTPase activities > C-class RAB GTPase
Identifier: 22.3.4.1.3
Parent bin: Vesicle trafficking > post-Golgi trafficking > vesicle tethering > RAB-GTPase activities
